One subsystem of KBase model GCF_000069025.1, a genome-scale metabolic model of Halobacterium salinarum R1: 8 reactions and 10 genes.
The model file names no subsystems; reactions are grouped by the subsystem or pathway that their identifiers have in BiGG, VMH, KEGG or MetaCyc, so a group may be only a fragment of its pathway.

reaction | equation | compartment | EC | gene rule | PMID
Acetyl-CoA:D-glucosamine-1-phosphate N-acetyltransferase | Acetyl-CoA + D-Glucosamine1-phosphate → CoA + H+ + N-Acetyl-D-glucosamine1-phosphate | cytosol | 2.3.1.157 | glmU | -
UTP:N-acetyl-alpha-D-glucosamine-1-phosphate uridylyltransferase | UTP + N-Acetyl-D-glucosamine1-phosphate ⇌ PPi + UDP-N-acetylglucosamine | cytosol | 2.7.7.23 | glmU | -
UDP-N-acetyl-D-glucosamine 2-epimerase | H2O + UDP-N-acetylglucosamine → UDP + N-Acetyl-D-mannosamine | cytosol | 3.2.1.183, 5.1.3.14 | OE_RS10305 | -
UDP-N-acetyl-D-glucosamine 4-epimerase | UDP-N-acetylglucosamine ⇌ UDP-N-acetyl-D-galactosamine | cytosol | 5.1.3.2, 5.1.3.7 | azf and OE_RS02940 and OE_RS00285 and OE_RS00300 and OE_RS00320 and OE_RS00275 | -
UDP-N-acetyl-D-glucosamine 2-epimerase | UDP-N-acetylglucosamine ⇌ UDP-N-acetyl-D-mannosamine | cytosol | 5.1.3.14 | OE_RS10305 | -
Phosphoenolpyruvate:UDP-N-acetyl-D-glucosamine 1-carboxyvinyl-transferase | UDP-N-acetylglucosamine + Phosphoenolpyruvate → Phosphate + UDP-N-acetylglucosamine enolpyruvate | cytosol | 2.5.1.7 | - | -
UDP-N-acetylmuramate:NADP+ oxidoreductase | NADPH + H+ + UDP-N-acetylglucosamine enolpyruvate → NADP + UDP-MurNAc | cytosol | 1.1.1.158, 1.3.1.98 | - | -
D-Glucosamine 1-phosphate 1,6-phosphomutase | D-Glucosamine1-phosphate ⇌ D-Glucosamine phosphate | cytosol | 5.4.2.10 | OE_RS03510 and glmM | -

Genes: OE_RS10305, azf, OE_RS02940, OE_RS00285, OE_RS00300, OE_RS00320, OE_RS00275, glmU, OE_RS03510, glmM

Subsystem: Amino sugar and nucleotide sugar metabolism